Protein translocation > chloroplast > thylakoid membrane Tat translocation system > component cpTatC
Schrenkiella parvula, MapMan bin assignment (PLAZA 5.0)

Identifier: 23.1.6.1
Parent bin: Protein translocation > chloroplast > thylakoid membrane Tat translocation system

Genes assigned to this bin (1):
- Sp2g12580
